Pathway: Vancomycin resistance - Vreelandella piezotolerans
KEGG pathway hpiz01502
Organism: Vreelandella piezotolerans (Prokaryotes > Bacteria > other Gammaproteobacteria > Vreelandella)
Genes are placed on KEGG's reference pathway by orthology. The organism may not use every step.
Class: Human Diseases > Drug resistance: antimicrobial

[Genes]
- GYM47_10535: D-alanine--D-alanine ligase [K01921; EC 6.3.2.4]
- alr (GYM47_13355): alanine racemase [K01775; EC 5.1.1.1]
- GYM47_10565: UDP-N-acetylmuramoyl-tripeptide--D-alanyl-D-alanine ligase [K01929; EC 6.3.2.10]
- GYM47_10560: phospho-N-acetylmuramoyl-pentapeptide-transferase [K01000; EC 2.7.8.13]
- murG (GYM47_10545): undecaprenyldiphospho-muramoylpentapeptide beta-N-acetylglucosaminyltransferase [K02563; EC 2.4.1.227]
